One subsystem of Chlorella Ohadii GEM (fayazsoleymani/c_ohadii_GEM), a genome-scale metabolic model of Chlorella ohadii: 3 reactions and 10 genes.
The model file names no subsystems; reactions are grouped by the subsystem or pathway that their identifiers have in BiGG, VMH, KEGG or MetaCyc, so a group may be only a fragment of its pathway.

1. superoxide dismutase, EC 1.15.1.1
   2 H+ [mitochondrion] + 2 superoxide [mitochondrion] => pmet_SUPEROX-DISMUT-RXN [0]
   Genes: KAI7840326.1 or KAI7840677.1 or KAI7841253.1 or KAI7844572.1

2. catalase, EC 1.11.1.6, 1.11.1.21
   2 hydrogen peroxide [peroxisome] + 1.06525e-06 prot_KAI7845701.1 [0] => oxygen [peroxisome] + 2 H2O [peroxisome]
   Genes: KAI7838757.1

3. glutathione peroxidase, EC 1.11.1.9
   2 glutathione + hydrogen peroxide => 2 H2O + glutathione disulfide  (chloroplast)
   Genes: KAI7836138.1 or KAI7837566.1 or KAI7839624.1 or KAI7843640.1 or KAI7836894.1

Subsystem: reactive oxygen species degradation